# C3ar1
Organism: Mus musculus (translated from human by orthology)
Identifier: O09047
Protein name: C3a anaphylatoxin chemotactic receptor

Regulation collected from pathway and interaction resources:
C3 (Complement C3) activates C3ar1 [CellChatDB, CellPhoneDB, CellTalkDB, EMBRACE, Fantom5, Guide2Pharma, HINT, HPMR, HPRD, ICELLNET, KEGG, Ramilowski2015, SIGNOR, SPIKE, STRING, Wang, connectomeDB2020, iTALK, scConnect; PMID 11342658, 20527893, 9476119, 37169960, 37852260, 8702752, 21, 8765043]
C4b (Complement C4-B) acts on C3ar1 [CellChatDB, CellTalkDB, Cellinker, Fantom5, HPRD, Ramilowski2015, connectomeDB2020, iTALK; PMID 9725198, 16234578]
Grk2 (G protein-coupled receptor kinase 2) inhibits C3ar1 [SIGNOR; PMID 21799898]
Grk3 (G protein-coupled receptor kinase 3) inhibits C3ar1 [SIGNOR; PMID 21799898]
Signalling regulators without a cited paper, each activates C3ar1: Asip, Aspa, Atg5, Ropn1l, Vgf [KEGG]; Irf6 [Wang]
Ets1 (Protein C-ets-1) induces transcription of C3ar1 [ExTRI, NTNU.Curated; PMID 16253992]
Foxp3 (Forkhead box protein P3) regulates transcription of C3ar1 [HTRIdb; PMID 20554955]
Tal1 (T-cell acute lymphocytic leukemia protein 1 homolog) induces transcription of C3ar1 [ARACNe-GTEx, DoRothEA-A, HTRI, HTRIdb, PAZAR, DoRothEA confidence A; PMID 20028976]